Organism: Jannaschia seosinensis. Proteins placed by automatic annotation (unreviewed entries).

Member: trehalose-phosphatase (EC 3.1.3.12). Genes: otsB (JSE7799_00234, A0A0M7B5E4), JSE7799_03243 (A0A0M7BE92)
  alpha,alpha-trehalose 6-phosphate + H2O = alpha,alpha-trehalose + phosphate [RHEA:23420]
Other members. Genes: treZ (JSE7799_02740, A0A0M7BC96)

Pathway: trehalose biosynthesis (glycan biosynthesis) in Jannaschia seosinensis.
